Organism: Burkholderia diffusa. Proteins placed by automatic annotation (unreviewed entries).

Sub-pathway: acetoacetate from (S)-3-hydroxy-3-methylglutaryl-CoA
Step 1 of 1: hydroxymethylglutaryl-CoA lyase (EC 4.1.3.4). Genes: BDI24065_05256 (A0A6P2PPX7)
  (3S)-3-hydroxy-3-methylglutaryl-CoA = acetoacetate + acetyl-CoA [RHEA:24404]

Pathway: (S)-3-hydroxy-3-methylglutaryl-CoA degradation (metabolic intermediate metabolism) in Burkholderia diffusa.
